Organism: Vanilla planifolia
Source: MapMan bin assignment (PLAZA 5.0)

Components (13):
HPP92_000816, HPP92_002034, HPP92_004941, HPP92_007222, HPP92_012323, HPP92_012394, HPP92_014066, HPP92_016812, HPP92_017066, HPP92_017347, HPP92_017609, HPP92_017680, HPP92_017748

Assembly (2):
HPP92_006440 HPP92_020021

MapMan bin: Cellular respiration > tricarboxylic acid cycle > succinate dehydrogenase complex
Identifier: 2.3.6
Parent bin: Cellular respiration > tricarboxylic acid cycle
Child terms with annotated genes: Cellular respiration > tricarboxylic acid cycle > succinate dehydrogenase complex > components (13); Cellular respiration > tricarboxylic acid cycle > succinate dehydrogenase complex > assembly (2)
